Shigella phage SH7

Carbohydrate-active enzymes of this genome, by CAZy family (locus or protein name [GenBank protein]).
Taxonomy ID: 1913049
Lineage: Viruses; Duplodnaviria; Heunggongvirae; Uroviricota; Caudoviricetes; Pantevenvirales; Straboviridae; Tevenvirinae; Tequatrovirus; Tequatrovirus sh7
Glycoside Hydrolases (GH) in 2 proteins; GlycosylTransferases (GT) in 1 proteins

GH24 (2): SH7_0142 [APC45067.1]; SH7_0119 [APC45228.1]
GT72 (1): SH7_0056 [APC45118.1]